# Glycosaminoglycan biosynthesis - keratan sulfate - Acanthaster planci (crown-of-thorns starfish)
KEGG pathway aplc00533
Organism: Acanthaster planci (crown-of-thorns starfish) (Eukaryotes > Animals > other Deuterostomes > Echinoderms)
Derived from the reference map by orthology, which does not show that the pathway is active here.
Class: Metabolism > Glycan biosynthesis and metabolism

Keratan sulfate (KS) is a glycosaminoglycan with the basic disaccharide unit of N-acetyllactosamine, Gal(b1-4)GlcNAc(b1-3), with sulfate esters at C-6 of GlcNAc and Gal residues. There are two types of KS distinguished by the protein linkage: type I for N-linked via the N-glycan core structure and type II for O-linked via the O-glycan core 2 structure.

[Genes]
* fut8 (110988060): alpha-(1,6)-fucosyltransferase-like [K00717; EC 2.4.1.68]
* 110988559: carbohydrate sulfotransferase 1-like [K01022; EC 2.8.2.21]
* 110988984: carbohydrate sulfotransferase 1-like [K01022; EC 2.8.2.21]
* 110982962: CMP-N-acetylneuraminate-beta-1,4-galactoside alpha-2,3-sialyltransferase-like isoform X1 [K00781; EC 2.4.3.6]
* 110981316: CMP-N-acetylneuraminate-beta-galactosamide- alpha-2,3-sialyltransferase 2-like [K03368; EC 2.4.3.2, 2.4.3.4]

[Related pathways]
* N-Glycan biosynthesis; Mucin type O-glycan biosynthesis
